# Proximal tubule bicarbonate reclamation - Colobus angolensis palliatus (Angola colobus)
KEGG pathway cang04964
Organism: Colobus angolensis palliatus (Angola colobus) (Eukaryotes > Animals > Mammals > Primates)
The steps and any description are KEGG's general ones. This genome's genes are matched to them by orthology.
Class: Organismal Systems > Excretory system

Genes:
MDH1 (105513714): malate dehydrogenase, cytoplasmic isoform X1 [K00025; EC 1.1.1.37]
105519911: glutamate dehydrogenase 1, mitochondrial [K00261; EC 1.4.1.3]
105525922: glutamate dehydrogenase 1, mitochondrial-like [K00261; EC 1.4.1.3]
GLS2 (105500541): glutaminase liver isoform, mitochondrial isoform X1 [K01425; EC 3.5.1.2]
GLS (105507776): glutaminase kidney isoform, mitochondrial isoform X1 [K01425; EC 3.5.1.2]
FXYD2 (105501080): sodium/potassium-transporting ATPase subunit gamma [K01538]
ATP1A1 (105505294): sodium/potassium-transporting ATPase subunit alpha-1 isoform X1 [K01539; EC 7.2.2.13]
ATP1A3 (105507861): sodium/potassium-transporting ATPase subunit alpha-3 isoform X1 [K01539; EC 7.2.2.13]
105522642: sodium/potassium-transporting ATPase subunit alpha-2 [K01539; EC 7.2.2.13]
ATP1A4 (105522973): sodium/potassium-transporting ATPase subunit alpha-4 isoform X1 [K01539; EC 7.2.2.13]
ATP1B1 (105505562): sodium/potassium-transporting ATPase subunit beta-1 isoform X1 [K01540]
ATP1B4 (105523215): protein ATP1B4 isoform X1 [K01540]
ATP1B3 (105523304): sodium/potassium-transporting ATPase subunit beta-3 [K01540]
ATP1B2 (105523625): sodium/potassium-transporting ATPase subunit beta-2 isoform X1 [K01540]
PCK2 (105503742): phosphoenolpyruvate carboxykinase [GTP], mitochondrial isoform X1 [K01596; EC 4.1.1.32]
PCK1 (105507958): phosphoenolpyruvate carboxykinase, cytosolic [GTP] [K01596; EC 4.1.1.32]
AQP1 (105521081): LOW QUALITY PROTEIN: aquaporin-1 [K09864]
SLC9A3 (105525304): sodium/hydrogen exchanger 3 [K12040]
SLC4A4 (105501271): electrogenic sodium bicarbonate cotransporter 1 isoform X1 [K13575]
SLC38A3 (105509682): sodium-coupled neutral amino acid transporter 3 [K13576]
SLC25A10 (105525230): solute carrier family 25 (mitochondrial dicarboxylate transporter), member 10 [K13577]
CA4 (105520064): carbonic anhydrase 4 isoform X1 [K18246; EC 4.2.1.1]
